Pathway: Histidine metabolism - Rhizobium sophoriradicis CC511
KEGG pathway rsop00340
Organism: Rhizobium sophoriradicis CC511 (Prokaryotes > Bacteria > Alphaproteobacteria > Hyphomicrobiales)
Derived from the reference map by orthology, which does not show that the pathway is active here.
Only part of this genome's gene assignments is listed here.
Class: Metabolism > Amino acid metabolism

## Reactions
L-Histidinol phosphate => L-Histidinol. L-Histidinol phosphate + H2O <=> L-Histidinol + Orthophosphate (R03013, EC 3.1.3.15). Catalysed by histidinol-phosphatase: hisN (N2597_17295).
L-Histidinol => L-Histidinal. L-Histidinol + NAD+ <=> L-Histidinal + NADH + H+ (R03012, EC 1.1.1.23). Catalysed by histidinol dehydrogenase: hisD (N2597_01135).
L-Histidinal => L-Histidine. L-Histidinal + H2O + NAD+ <=> L-Histidine + NADH + H+ (R01163, EC 1.1.1.23). Catalysed by histidinol dehydrogenase: hisD.
4-Imidazolone-5-propanoate => N-Formimino-L-glutamate. 4-Imidazolone-5-propanoate + H2O <=> N-Formimino-L-glutamate (R02288, EC 3.5.2.7). Catalysed by imidazolonepropionase: hutI (N2597_28895).
N-Formyl-L-glutamate => L-Glutamate. N-Formyl-L-glutamate + H2O <=> Formate + L-Glutamate (R00525, EC 3.5.1.68). Catalysed by N-formylglutamate deformylase: hutG (N2597_28885).

## Modules complete in this genome
Histidine biosynthesis, PRPP => histidine (M00026)
